# Caprolactam degradation - Celeribacter marinus
KEGG pathway cmar00930
Organism: Celeribacter marinus (Prokaryotes > Bacteria > Alphaproteobacteria > Celeribacter)
Derived from the reference map by orthology, which does not show that the pathway is active here.
Class: Metabolism > Xenobiotics biodegradation and metabolism

Reactions:
- 5-Carboxy-2-pentenoyl-CoA => (3S)-3-Hydroxyadipyl-CoA. 5-Carboxy-2-pentenoyl-CoA + H2O <=> (3S)-3-Hydroxyadipyl-CoA (R06942, EC 4.2.1.17). Catalysed by 3-hydroxyacyl-CoA dehydrogenase / enoyl-CoA hydratase / 3-hydroxybutyryl-CoA epimerase: IMCC12053_2784.
- (3S)-3-Hydroxyadipyl-CoA => 3-Oxoadipyl-CoA. (3S)-3-Hydroxyadipyl-CoA + NAD+ <=> 3-Oxoadipyl-CoA + NADH + H+ (R06941, EC 1.1.1.35). Catalysed by 3-hydroxyacyl-CoA dehydrogenase / enoyl-CoA hydratase / 3-hydroxybutyryl-CoA epimerase: IMCC12053_2784.
- Cyclohexane => Cyclohexanol. Cyclohexane + Oxygen + NADH + H+ <=> Cyclohexanol + NAD+ + H2O (R06945, EC 1.14.15.3). Catalysed by alkane 1-monooxygenase: IMCC12053_1887, IMCC12053_2486.
